L-cysteine biosynthesis in Eilatimonas milleporae

Class: Amino-acid biosynthesis. Proteins placed by automatic annotation (unreviewed entries).

Sub-pathway: L-cysteine from L-serine
Step 2 of 2: cysteine synthase (EC 2.5.1.47). Genes: BXY39_3252 (A0A3M0C737)
  O-acetyl-L-serine + hydrogen sulfide = L-cysteine + acetate [RHEA:14829]
